One subsystem of EMBL GEMs Solitalea canadensis DSM 3403, a genome-scale metabolic model of Solitalea canadensis DSM 3403: 5 reactions and 7 genes.
The model file names no subsystems; reactions are grouped by the subsystem or pathway that their identifiers have in BiGG, VMH, KEGG or MetaCyc, so a group may be only a fragment of its pathway.

1. Methylglyoxal synthase, EC 4.2.3.3
   Dihydroxyacetone phosphate -> Methylglyoxal + Phosphate  (cytosol)
   Genes: WP_014681974.1 or WP_014682657.1 (can also be spontaneous)

2. Aldose reductase (methylglyoxal), EC 1.1.1.-
   H+ + Methylglyoxal + NADPH -> Acetol + NADP+  (cytosol)
   Genes: WP_014679507.1 or WP_014679621.1

3. L-Lactaldehyde:NADP+ 1-oxidoreductase, EC 1.2.1.49
   H+ + Methylglyoxal + NADPH -> L-Lactaldehyde + NADP+  (cytosol)
   Genes: WP_042479195.1

4. Lactoylglutathione lyase, EC 4.4.1.5
   Reduced glutathione + Methylglyoxal -> (R)-S-Lactoylglutathione  (cytosol)
   Genes: WP_014680697.1

5. Hydroxyacylglutathione hydrolase, EC 3.1.2.6
   H2O + (R)-S-Lactoylglutathione -> Reduced glutathione + H+ + D-Lactate  (cytosol)
   Genes: WP_014681688.1

Subsystem: Methylglyoxal Metabolism